EMBL GEMs Listeria floridensis FSL S10 1187: Methylglyoxal Metabolism
Organism: Listeria floridensis FSL S10 1187
4 reactions and 4 genes.
The model file names no subsystems; reactions are grouped by the subsystem or pathway that their identifiers have in BiGG, VMH, KEGG or MetaCyc, so a group may be only a fragment of its pathway.

- H+ + D-Lactaldehyde + NADH <=> (R)-Propane-1,2-diol + NAD+ in the cytosol. Lacaldehyde reductase (R-propane-1,2-diol forming) (EC 1.1.1.77), encoded by WP_036095960.1.
- Dihydroxyacetone phosphate => Methylglyoxal + Phosphate in the cytosol. Methylglyoxal synthase (EC 4.2.3.3), encoded by WP_036096958.1 (can also be spontaneous).
- Reduced glutathione + Methylglyoxal => (R)-S-Lactoylglutathione in the cytosol. Lactoylglutathione lyase (EC 4.4.1.5), encoded by WP_036097678.1.
- H2O + (R)-S-Lactoylglutathione => Reduced glutathione + H+ + D-Lactate in the cytosol. Hydroxyacylglutathione hydrolase (EC 3.1.2.6), encoded by WP_036097680.1.